Organism: Nocardioides currus. Proteins placed by automatic annotation (unreviewed entries).

Member: tRNA (guanine(46)-N(7))-methyltransferase (EC 2.1.1.33). Genes: trmB (C7S10_06200, A0A2R7Z0H9)
  guanosine(46) in tRNA + S-adenosyl-L-methionine = N(7)-methylguanosine(46) in tRNA + S-adenosyl-L-homocysteine [RHEA:42708]

Pathway: N(7)-methylguanine-tRNA biosynthesis (trna modification) in Nocardioides currus.
